Pathway: Caprolactam degradation - Paracoccus suum
KEGG pathway pars00930
Organism: Paracoccus suum (Prokaryotes > Bacteria > Alphaproteobacteria > Paracoccus)
The steps and any description are KEGG's general ones. This genome's genes are matched to them by orthology.
Only part of this genome's gene assignments is listed here.
Class: Metabolism > Xenobiotics biodegradation and metabolism

Reactions
* 5-Carboxy-2-pentenoyl-CoA => (3S)-3-Hydroxyadipyl-CoA. 5-Carboxy-2-pentenoyl-CoA + H2O <=> (3S)-3-Hydroxyadipyl-CoA (R06942, EC 4.2.1.17). Catalysed by 3-hydroxyacyl-CoA dehydrogenase / enoyl-CoA hydratase / 3-hydroxybutyryl-CoA epimerase: DRW48_04910.
* (3S)-3-Hydroxyadipyl-CoA => 3-Oxoadipyl-CoA. (3S)-3-Hydroxyadipyl-CoA + NAD+ <=> 3-Oxoadipyl-CoA + NADH + H+ (R06941, EC 1.1.1.35). Catalysed by 3-hydroxyacyl-CoA dehydrogenase / enoyl-CoA hydratase / 3-hydroxybutyryl-CoA epimerase: DRW48_04910.
* Cyclohexyl isocyanide => N-Cyclohexylformamide. N-Cyclohexylformamide <=> Cyclohexyl isocyanide + H2O (R05771, EC 4.2.1.103). Catalysed by cyclohexyl-isocyanide hydratase: DRW48_14065.
* Cyclohexane => Cyclohexanol. Cyclohexane + Oxygen + NADH + H+ <=> Cyclohexanol + NAD+ + H2O (R06945, EC 1.14.15.3). Catalysed by alkane 1-monooxygenase: DRW48_01275.
